Pathway: Glycerolipid metabolism - Ilyobacter polytropus
KEGG pathway ipo00561
Organism: Ilyobacter polytropus (Prokaryotes > Bacteria > Fusobacteriota > Ilyobacter)
Genes are placed on KEGG's reference pathway by orthology. The organism may not use every step.
Class: Metabolism > Lipid metabolism

Reactions:
* 1-Acyl-sn-glycerol 3-phosphate => Phosphatidate. Phosphatidate + CoA <=> 1-Acyl-sn-glycerol 3-phosphate + Acyl-CoA (R02241, EC 2.3.1.51). Catalysed by 1-acyl-sn-glycerol-3-phosphate acyltransferase: Ilyop_0151.
* Glycerol => sn-Glycerol 3-phosphate. ATP + Glycerol <=> ADP + sn-Glycerol 3-phosphate (R00847, EC 2.7.1.30). Catalysed by glycerol kinase: Ilyop_0017, Ilyop_1741, Ilyop_1747.
* Acyl phosphate + sn-Glycerol 3-phosphate => 1-Acyl-sn-glycerol 3-phosphate. Acyl phosphate + sn-Glycerol 3-phosphate <=> 1-Acyl-sn-glycerol 3-phosphate + Orthophosphate (R12241, EC 2.3.1.275). Catalysed by acyl phosphate:glycerol-3-phosphate acyltransferase: Ilyop_1276.
* 1,2-Diacyl-sn-glycerol => Phosphatidate. ATP + 1,2-Diacyl-sn-glycerol <=> ADP + Phosphatidate (R02240, EC 2.7.1.107). Catalysed by diacylglycerol kinase (ATP): Ilyop_1347.
* Glycerol <=> Glycerone. Glycerol + NAD+ <=> Glycerone + NADH + H+ (R01034, EC 1.1.1.6). Catalysed by glycerol dehydrogenase: Ilyop_1077.
* Glycerone => Glycerone phosphate. Phosphoenolpyruvate + Glycerone <=> Pyruvate + Glycerone phosphate (R01012, EC 2.7.1.121). Catalysed by phosphoenolpyruvate---glycerone phosphotransferase subunit DhaK: Ilyop_0448, Ilyop_0851; phosphoenolpyruvate---glycerone phosphotransferase subunit DhaL: Ilyop_0447, Ilyop_0850; phosphoenolpyruvate---glycerone phosphotransferase subunit DhaM: Ilyop_0849.
* D-Glycerate => 2-Phospho-D-glycerate. D-Glycerate + ATP <=> 2-Phospho-D-glycerate + ADP (R08572, EC 2.7.1.165). Catalysed by glycerate 2-kinase: Ilyop_0476, Ilyop_0753.
* Glycerol => 3-Hydroxypropanal. Glycerol <=> 3-Hydroxypropanal + H2O (R01047, EC 4.2.1.30). Catalysed by glycerol dehydratase large subunit: Ilyop_1294; glycerol dehydratase medium subunit: Ilyop_1293; glycerol dehydratase small subunit: Ilyop_1292.
* 3-Hydroxypropanal => Propane-1,3-diol. Propane-1,3-diol + NAD+ <=> 3-Hydroxypropanal + NADH + H+ (R03119, EC 1.1.1.202). Catalysed by 1,3-propanediol dehydrogenase: Ilyop_1297.
* Acyl-[acyl-carrier protein] => Acyl phosphate. Acyl-[acyl-carrier protein] + Orthophosphate <=> Acyl phosphate + Acyl-carrier protein (R12240, EC 2.3.1.274). Catalysed by phosphate acyltransferase: Ilyop_1512.
